L-histidine biosynthesis in Mucilaginibacter gilvus

Class: Amino-acid biosynthesis. Proteins placed by automatic annotation (unreviewed entries).

Sub-pathway: L-histidine from 5-phospho-alpha-D-ribose 1-diphosphate
Step 1 of 9: ATP phosphoribosyltransferase (EC 2.4.2.17). Genes: hisG (EPL05_00090, A0A3S3WH78)
  1-(5-phospho-beta-D-ribosyl)-ATP + diphosphate = 5-phospho-alpha-D-ribose 1-diphosphate + ATP [RHEA:18473]
Step 3 of 9: phosphoribosyl-AMP cyclohydrolase (EC 3.5.4.19); phosphoribosyl-ATP diphosphatase (EC 3.6.1.31). Genes: hisI (EPL05_00130, A0A444MTI6)
  1-(5-phospho-beta-D-ribosyl)-5'-AMP + H2O = 1-(5-phospho-beta-D-ribosyl)-5-[(5-phospho-beta-D-ribosylamino)methylideneamino]imidazole-4-carboxamide [RHEA:20049]
  1-(5-phospho-beta-D-ribosyl)-ATP + H2O = 1-(5-phospho-beta-D-ribosyl)-5'-AMP + diphosphate + H(+) [RHEA:22828]
Step 4 of 9: 1-(5-phosphoribosyl)-5-[(5-phosphoribosylamino)methylideneamino]imidazole-4-carboxamide isomerase (EC 5.3.1.16). Genes: hisA (EPL05_00115, A0A3S3UXI6)
  1-(5-phospho-beta-D-ribosyl)-5-[(5-phospho-beta-D-ribosylamino)methylideneamino]imidazole-4-carboxamide = 5-[(5-phospho-1-deoxy-D-ribulos-1-ylimino)methylamino]-1-(5-phospho-beta-D-ribosyl)imidazole-4-carboxamide [RHEA:15469]
Step 5 of 9: imidazole glycerol-phosphate synthase (EC 4.3.2.10). Genes: hisF (EPL05_00125, A0A444MVF7)
  5-[(5-phospho-1-deoxy-D-ribulos-1-ylimino)methylamino]-1-(5-phospho-beta-D-ribosyl)imidazole-4-carboxamide + L-glutamine = D-erythro-1-(imidazol-4-yl)glycerol 3-phosphate + 5-amino-1-(5-phospho-beta-D-ribosyl)imidazole-4-carboxamide + L-glutamate + H(+) [RHEA:24793]
Step 5 of 9: imidazole glycerol-phosphate synthase (EC 4.3.2.10); glutaminase (EC 3.5.1.2). Genes: hisH (EPL05_00110, A0A3S3XEY6)
  5-[(5-phospho-1-deoxy-D-ribulos-1-ylimino)methylamino]-1-(5-phospho-beta-D-ribosyl)imidazole-4-carboxamide + L-glutamine = D-erythro-1-(imidazol-4-yl)glycerol 3-phosphate + 5-amino-1-(5-phospho-beta-D-ribosyl)imidazole-4-carboxamide + L-glutamate + H(+) [RHEA:24793]
  L-glutamine + H2O = L-glutamate + NH4(+) [RHEA:15889]
Step 6 of 9: imidazoleglycerol-phosphate dehydratase (EC 4.2.1.19); histidinol-phosphatase (EC 3.1.3.15). Genes: hisB (EPL05_00105, A0A444MTM1)
  D-erythro-1-(imidazol-4-yl)glycerol 3-phosphate = 3-(imidazol-4-yl)-2-oxopropyl phosphate + H2O [RHEA:11040]
  L-histidinol phosphate + H2O = L-histidinol + phosphate [RHEA:14465]
Step 7 of 9: histidinol-phosphate transaminase (EC 2.6.1.9). Genes: hisC (EPL05_00100, A0A3S3VMZ5)
  L-histidinol phosphate + 2-oxoglutarate = 3-(imidazol-4-yl)-2-oxopropyl phosphate + L-glutamate [RHEA:23744]
Step 9 of 9: histidinol dehydrogenase (EC 1.1.1.23). Genes: hisD (EPL05_00095, A0A444MTN9)
  L-histidinol + 2 NAD(+) + H2O = L-histidine + 2 NADH + 3 H(+) [RHEA:20641]
